Organism: Coprinopsis cinerea okayama7#130. Proteins placed by automatic annotation (unreviewed entries).

Sub-pathway: sulfite from sulfate
Step 1 of 3: sulfate adenylyltransferase (EC 2.7.7.4); adenylyl-sulfate kinase (EC 2.7.1.25). Genes: MET3 (CC1G_04537, A8N5F9)
  sulfate + ATP + H(+) = adenosine 5'-phosphosulfate + diphosphate [RHEA:18133]
  adenosine 5'-phosphosulfate + ATP = 3'-phosphoadenylyl sulfate + ADP + H(+) [RHEA:24152]
Step 2 of 3: adenylyl-sulfate kinase (EC 2.7.1.25). Genes: CC1G_11536 (A8N6S2)
  adenosine 5'-phosphosulfate + ATP = 3'-phosphoadenylyl sulfate + ADP + H(+) [RHEA:24152]

Pathway: hydrogen sulfide biosynthesis (sulfur metabolism) in Coprinopsis cinerea okayama7#130.
